One subsystem of 2490856.3 (emmamglass/ProbioticsAndWomensHealth), a genome-scale metabolic model of Paenibacillus oralis: 12 reactions and 39 genes.
The model file names no subsystems; reactions are grouped by the subsystem or pathway that their identifiers have in BiGG, VMH, KEGG or MetaCyc, so a group may be only a fragment of its pathway.
The model names genes by KEGG entries, such as cohn:KCTCHS21_57290. These are probably homologs, not this organism's own genes.

reaction | equation | compartment | EC | gene rule | PMID
(R)-S-Lactoylglutathione methylglyoxal-lyase (isomerizing) | (R)-S-Lactoylglutathione <-> GSH + 2-Oxopropanal | cytosol | 4.4.1.5 | cohn:KCTCHS21_57290 or cpor:BED41_12395 or lfb:C1X05_06925 or btk:BT9727_2965 or cace:CACET_c35650 or vfi:VF_A0640 or chel:AL346_11450 or bme:BMEII0415 or dod:DCS32_12410 or plen:EIM92_20390 or mbry:B1812_06625 or pbut:DTO10_22580 | -
Glyoxalase Ii | H2O + (R)-S-Lactoylglutathione <-> GSH + H+ + D-Lactate | cytosol | 3.1.2.6 | dfc:DFI_15615 or plut:EI981_24330 or pyc:TQ32_06385 or cct:CC1_24760 or phx:KGNDJEFE_00345 or haxi:HAALTHF_35130n or fbc:FB2170_14998 or plen:EIM92_12925 or cyl:AA637_09935 or cap:CLDAP_19440 or vpn:A21D_01442 or lhg:JMUB5056_0681 | -
D-Lactate Dehydrogenase | NAD + D-Lactate <-> NADH + Pyruvate + H+ | cytosol | 1.1.1.28 | cac:CA_C1543 | -
L-Lactate Dehydrogenase (Ferricytochrome) | 2 Cytochrome c3+ + L-Lactate <-> 2 Cytochrome c2+ + Pyruvate + 2 H+ | cytosol | 1.1.2.3 | spiu:SPICUR_03650 | -
'malic' enzyme | L-Malate + NAD <-> NADH + CO2 + Pyruvate | cytosol | 1.1.1.38, 1.1.1.39 | pfla:Pflav_080800 or plut:EI981_19055 or pcx:LPB68_08305 or pbd:PBOR_26240 | -
ATP:pyruvate, water phosphotransferase | H2O + ATP + Pyruvate -> Phosphate + AMP + Phosphoenolpyruvate + 3 H+ | cytosol | 2.7.9.2 | lmo:lmo0411 | -
Phosphoenolpyruvate Carboxylase | H2O + CO2 + Phosphoenolpyruvate <-> Phosphate + Oxaloacetate + H+ | cytosol | 4.1.1.31 | plen:EIM92_07540 | -
(S)-Malate:(acceptor) oxidoreductase | FAD + L-Malate <-> Oxaloacetate + FADH2 | cytosol | 1.1.5.4 | pnp:IJ22_46840 | -
NTP:pyruvate O2-phosphotransferase | NTP + Pyruvate <-> NDP + Phosphoenolpyruvate + H+ | cytosol | 2.7.1.40 | pyg:AWM70_20565 or plen:EIM92_19590 | -
Pyruvate Formate Lyase | CoA + Pyruvate <-> Acetyl-CoA + Formate | cytosol | 2.3.1.54 | plen:EIM92_13440 or pdh:B9T62_20500 | -
Acetyl Adenylate:Coa Acetyltransferase | CoA + Acetyl adenylate <-> AMP + Acetyl-CoA + H+ | cytosol | 6.2.1.1 | pkb:B4V02_13245 or plut:EI981_09145 | -
ATP:acetate adenylyltransferase | ATP + Acetate -> Acetyl adenylate + PPi | cytosol | 6.2.1.1 | pkb:B4V02_13245 or plut:EI981_09145 | -

Genes: cohn:KCTCHS21_57290, cpor:BED41_12395, lfb:C1X05_06925, btk:BT9727_2965, cace:CACET_c35650, vfi:VF_A0640, chel:AL346_11450, bme:BMEII0415, dod:DCS32_12410, plen:EIM92_20390, mbry:B1812_06625, pbut:DTO10_22580, spiu:SPICUR_03650, pfla:Pflav_080800, plut:EI981_19055, pcx:LPB68_08305, pbd:PBOR_26240, pkb:B4V02_13245, plut:EI981_09145, pnp:IJ22_46840, dfc:DFI_15615, plut:EI981_24330, pyc:TQ32_06385, cct:CC1_24760, phx:KGNDJEFE_00345, haxi:HAALTHF_35130n, fbc:FB2170_14998, plen:EIM92_12925, cyl:AA637_09935, cap:CLDAP_19440, vpn:A21D_01442, lhg:JMUB5056_0681, lmo:lmo0411, cac:CA_C1543, plen:EIM92_07540, plen:EIM92_13440, pdh:B9T62_20500, pyg:AWM70_20565, plen:EIM92_19590

Subsystem: Pyruvate metabolism